A KEGG organism pathway
Organism: Thermotoga petrophila RKU-10 (Prokaryotes > Bacteria > Thermotogota > Thermotoga)
Derived from the reference map by orthology, which does not show that the pathway is active here.

## Genes
Tnap_0124: Glycosyl transferase, family 4, conserved region [K02851; EC 2.7.8.33, 2.7.8.35]
Tnap_1259: Glycosyl transferase, family 4, conserved region [K02851; EC 2.7.8.33, 2.7.8.35]

The pathway described above: O-Antigen repeat unit biosynthesis - Thermotoga petrophila RKU-10
KEGG pathway tnp00542
Class: Metabolism > Glycan biosynthesis and metabolism

O-antigen is a repetitive glycan polymer synthesized as the most variable part in the lipopolysaccharide (LPS) biosynthesis (map00541). Structural diversity of O-antigen repeat units results from genetic diversity as summarized here for completely sequenced Escherichia coli genomes, many of which are for pathogenic strains.
